DNA replication in Mycolicibacterium arabiense

Class: Genetic information processing. Proteins placed by automatic annotation (unreviewed entries).

Member: ribonucleoside-diphosphate reductase (EC 1.17.4.1). Genes: nrdF2 (MARA_20250, A0A7I7RVG2), MARA_20390 (A0A7I7RWL0)
  a 2'-deoxyribonucleoside 5'-diphosphate + [thioredoxin]-disulfide + H2O = a ribonucleoside 5'-diphosphate + [thioredoxin]-dithiol [RHEA:23252]
